One subsystem of EMBL GEMs Halomonas salina B6, a genome-scale metabolic model of Halomonas salina B6: 4 reactions and 3 genes.
The model file names no subsystems; reactions are grouped by the subsystem or pathway that their identifiers have in BiGG, VMH, KEGG or MetaCyc, so a group may be only a fragment of its pathway.

1. Aldehyde dehydrogenase  propanal  NAD
   H2O + NAD+ + Propanal => 2 H+ + NADH + Propionate (n-C3:0)  (cytosol)
   Genes: WP_040183391.1

2. Glyoxalate carboligase, EC 4.1.1.47
   2 Glyoxylate + H+ => CO2 + 2 Hydroxy 3 oxopropanoate  (cytosol)

3. 2 hydroxy 3 oxopropionate reductase  NAD, EC 1.1.1, 1.1.1.60
   (R)-Glycerate + NAD+ <=> H+ + NADH + 2 Hydroxy 3 oxopropanoate  (cytosol)
   Genes: WP_040187381.1

4. Maltodextrin glucosidase  dextrin
   2 H2O + Dextrin => 2 D-Glucose  (cytosol)
   Genes: WP_040184563.1

Genes: WP_040183391.1, WP_040187381.1, WP_040184563.1

Subsystem: Carbohydrates and related molecules